Gut microbiome atlas model msp_0755c: Galactose metabolism
Organism: unclassified Clostridiales 5 (metagenomic species pangenome msp_0755c)
12 reactions.
The model file names no subsystems; reactions are grouped by the subsystem or pathway that their identifiers have in BiGG, VMH, KEGG or MetaCyc, so a group may be only a fragment of its pathway.

- UDP-glucose <-> UDP-galactose in the cytosol. UDPglucose 4-epimerase (EC 5.1.3.2), no gene assigned.
- H2O + Galactosylglycerol -> Glycerol + Galactose in the cytosol. Galactosylglycerol galactohydrolase (EC 3.2.1.22), no gene assigned.
- ATP + Galactose -> ADP + D-Galactose 1-phosphate in the cytosol. ATP:D-galactose 1-phosphotransferase (EC 2.7.1.6), no gene assigned.
- H2O + Galactinol -> Galactose + L-Inositol in the cytosol. 1-alpha-D-Galactosyl-myo-inositol galactohydrolase (EC 3.2.1.22), no gene assigned.
- H2O + Epimelibiose -> Galactose + D-Mannose in the cytosol. Epimelibiose galactohydrolase (EC 3.2.1.22), no gene assigned.
- H2O + Melibiitol -> Galactose + Sorbitol in the cytosol. Melibiitol galactohydrolase (EC 3.2.1.22), no gene assigned.
- ATP + D-Tagatose 6-phosphate -> ADP + D-Tagatose 1,6-biphosphate in the cytosol. ATP:D-tagatose-6-phosphate 1-phosphotransferase (EC 2.7.1.11, 2.7.1.144, 2.7.1.145, 2.7.1.56), no gene assigned.
- H2O + Stachyose -> Galactose + Melitose in the cytosol. a-galactosidase (stachyose) (EC 3.2.1.22), no gene assigned.
- H2O + Melitose -> Sucrose + Galactose in the cytosol. Raffinose galactohydrolase (EC 3.2.1.22), no gene assigned.
- H2O + Sucrose -> D-Glucose + D-Fructose in the cytosol. alpha-D-Glucoside glucohydrolase (EC 3.2.1.20, 3.2.1.26, 3.2.1.48), no gene assigned.
- H2O + Manninotriose -> Galactose + Melibiose in the cytosol. rxn03838 (EC 3.2.1.22), no gene assigned.
- H2O + Melibiose -> D-Glucose + Galactose in the cytosol. alpha-D-Glucoside glucohydrolase (EC 3.2.1.20, 3.2.1.22), no gene assigned.